# Lipid metabolism > lipid A biosynthesis > UDP-3-O-acyl N-acetylglucosamine deacetylase (LpxC)

Organism: Capsicum annuum
Source: MapMan bin assignment (PLAZA 5.0)

Genes assigned to this bin (1):
- CAN.G511.14

Identifier: 5.6.2
Parent bin: Lipid metabolism > lipid A biosynthesis
